# Lipid metabolism > lipid degradation > fatty acid degradation > glyoxylate cycle > acetate-malate shunt

Organism: Coffea canephora
Source: MapMan bin assignment (PLAZA 5.0)

Lipid metabolism > lipid degradation > fatty acid degradation > glyoxylate cycle > acetate-malate shunt > peroxisomal acetyl-CoA synthetase (ACN/BZU) (1):
- Cc03_g01060

Identifier: 5.7.3.6.6
Parent bin: Lipid metabolism > lipid degradation > fatty acid degradation > glyoxylate cycle
Child terms with annotated genes: Lipid metabolism > lipid degradation > fatty acid degradation > glyoxylate cycle > acetate-malate shunt > peroxisomal acetyl-CoA synthetase (ACN/BZU) (1)
